Organism: Glacieibacterium arshaanense. Proteins placed by automatic annotation (unreviewed entries).

Sub-pathway: L-threonine from L-aspartate
Step 1 of 5: aspartate kinase (EC 2.7.2.4). Genes: EUV02_13945 (A0A4Y9EMJ0)
  L-aspartate + ATP = 4-phospho-L-aspartate + ADP [RHEA:23776]
Step 2 of 5: aspartate-semialdehyde dehydrogenase (EC 1.2.1.11). Genes: asd (EUV02_07255, A0A4Y9ELU6)
  L-aspartate 4-semialdehyde + phosphate + NADP(+) = 4-phospho-L-aspartate + NADPH + H(+) [RHEA:24284]
Step 4 of 5: homoserine kinase (EC 2.7.1.39). Genes: thrB (EUV02_03045, A0A4Y9ERD0)
  L-homoserine + ATP = O-phospho-L-homoserine + ADP + H(+) [RHEA:13985]
Step 5 of 5: threonine synthase (EC 4.2.3.1). Genes: EUV02_08540 (A0A4Y9EMJ3)
  O-phospho-L-homoserine + H2O = L-threonine + phosphate [RHEA:10840]

Not placed at a step:
Other members. Genes: EUV02_02060 (A0A4Y9EQD8)

Pathway: L-threonine biosynthesis (amino-acid biosynthesis) in Glacieibacterium arshaanense.
